Antiviral mechanism by IFN-stimulated genes

Organism: Danio rerio
Source: Reactome R-DRE-1169410

Inferred computationally, by protein orthology, from the curated human pathway; names of forms and residue numbers follow that pathway's proteins.

Parent pathway: Interferon Signaling
Sub-pathways:
- PKR-mediated signaling
- GBP-mediated host defense

Participating genes (sub-pathways included) (52): A0A0R4IPT3, B8JI14, E7F220, E9QF26, F1QQ43, F1REK4, actb1, actb2, adar, cdk1, cenps, cenpx, chuk, dnajc3a, faap100, faap24, fanca, fancc, fance, fancf, fancg, fancl, fancm, fnta, fntb, gbp1, gbp4, hsc70, hsp70.1, hsp70.2, hsp70.3, hsp70l, hspa1b, hspa8, ikbkb, ikbkg, ilf2, ilf3a, ilf3b, map2k6, nck1b, npm1a, pggt1b, pim1, pkz, prkra, ptpn2b, stat1a, tarbp2, tp53, ywhaqa, ywhaqb